Organism: Panagrellus redivivus. Proteins placed by automatic annotation (unreviewed entries).

Sub-pathway: L-kynurenine from L-tryptophan
Step 1 of 2: tryptophan 2,3-dioxygenase (EC 1.13.11.11). Genes: A0A7E4UMH5
  L-tryptophan + O2 = N-formyl-L-kynurenine [RHEA:24536]

Pathway: L-tryptophan degradation via kynurenine pathway (amino-acid degradation) in Panagrellus redivivus.
